EMBL GEMs Bordetella petrii DSM 12804: Inorganic Ion Transport and Metabolism
Organism: Bordetella petrii DSM 12804
40 reactions and 35 genes.
The model file names no subsystems; reactions are grouped by the subsystem or pathway that their identifiers have in BiGG, VMH, KEGG or MetaCyc, so a group may be only a fragment of its pathway.

- Arsenate + 2 Reduced glutathione -> Arsenite + Oxidized glutathione + H2O in the cytosol. Arsenate reductase (EC 1.20.4.1), no gene assigned.
- Calcium [cytosol] + H+ [periplasm] -> H+ [cytosol] + Calcium [periplasm]. Calcium (Ca+2) transport out via proton antiport (periplasm), encoded by WP_012249172.1.
- Calcium [cytosol] + Sodium [periplasm] <-> Sodium [cytosol] + Calcium [periplasm]. Calcium / sodium antiporter (1:1), encoded by WP_012247924.1.
- Cadmium [periplasm] -> Cadmium [cytosol]. Cadmium (+2) transport in via permease (no H+), encoded by WP_012249845.1 or WP_041863117.1.
- H+ [cytosol] + 2 Chloride [periplasm] -> 2 Chloride [cytosol] + H+ [periplasm]. Chloride transport out via proton antiport (2:1) (periplasm), encoded by WP_012249575.1.
- Co2+ [periplasm] -> Co2+ [cytosol]. Cobalt transport in via permease (no H+), encoded by WP_012249845.1 or WP_041863117.1.
- 4 Cu+ + 4 H+ + O2 -> 4 Cu2+ + 2 H2O in the periplasm. Cuprous Oxidase (Cu+1) (EC 1.16.3), encoded by WP_012251398.1.
- Cu2+ [periplasm] -> Cu2+ [cytosol]. Copper transport in via permease (no H+), encoded by WP_012249845.1 or WP_041863117.1.
- ATP [cytosol] + Cu2+ [cytosol] + H2O [cytosol] -> ADP [cytosol] + H+ [cytosol] + Phosphate [cytosol] + Cu2+ [periplasm]. Copper (Cu+2) ABC transporter (periplasm) (EC 3.6.3.4), encoded by WP_012249450.1.
- Reduced FMN + Isethionic acid + O2 -> FMN + Glycolaldehyde + H+ + H2O + Sulfite in the cytosol. FMNH2-dependent monooxygenase (EC 1.14.14.5), encoded by WP_012249313.1.
- Reduced FMN + Methanesulfonate + O2 -> Formaldehyde + FMN + H+ + H2O + Sulfite in the cytosol. FMNH2-dependent monooxygenase (methanesulfonate) (EC 1.14.14.5), encoded by WP_012249313.1.
- Ethanesulfonate + Reduced FMN + O2 -> Acetaldehyde + FMN + H+ + H2O + Sulfite in the cytosol. FMNH2-dependent monooxygenase (ethanesulfonate), encoded by WP_012249313.1.
- Butanesulfonate + Reduced FMN + O2 -> Butanal + FMN + H+ + H2O + Sulfite in the cytosol. FMNH2-dependent monooxygenase (butanesulfonate) (EC 1.14.14.5), encoded by WP_012249313.1.
- Reduced FMN + O2 + Sulfoacetate -> FMN + Glyoxylate + H+ + H2O + Sulfite in the cytosol. FMNH2-dependent monooxygenase (sulfoacetate), encoded by WP_012249313.1.
- ATP [cytosol] + H2O [cytosol] + Fe2+ [periplasm] -> ADP [cytosol] + Fe2+ [cytosol] + H+ [cytosol] + Phosphate [cytosol]. Iron (II) transport via ABC system (periplasm), encoded by WP_012248419.1.
- Fe2+ [periplasm] -> Fe2+ [cytosol]. Iron (+2) transport in via permease (no H+), encoded by WP_012249845.1 or WP_041863117.1.
- ATP [cytosol] + H2O [cytosol] + Fe-enterobactin [periplasm] -> ADP [cytosol] + Fe-enterobactin [cytosol] + H+ [cytosol] + Phosphate [cytosol]. Fe-enterobactin transport via ABC system (periplasm) (EC 3.6.3.34), no gene assigned.
- Flavin adenine dinucleotide reduced + 2 Fe-enterobactin -> 2 Enterochelin + Flavin adenine dinucleotide oxidized + 2 Fe2+ + 2 H+ in the cytosol. Fe-enterobactin reduction (Fe(III)-unloading), no gene assigned.
- Enterochelin [periplasm] + H+ [periplasm] -> H+ [cytosol] + Enterochelin [extracellular space]. Enterochelin transport (secretion periplasm), encoded by WP_012247511.1 or WP_012250424.1.
- 4 Fe2+ + 4 H+ + O2 -> 4 Fe3+ + 2 H2O in the periplasm. Ferroxidase (EC 1.16.3.1), encoded by WP_012251398.1.
- ATP [cytosol] + H2O [cytosol] + Magnesium [periplasm] -> ADP [cytosol] + H+ [cytosol] + Magnesium [cytosol] + Phosphate [cytosol]. Magnesium (Mg+2) ABC transporter (ubtake, periplasm) (EC 3.6.3.2), encoded by WP_012247727.1 or WP_012250413.1.
- Mn2+ [periplasm] -> Mn2+ [cytosol]. Manganese transport in via permease (no H+), encoded by WP_012249845.1 or WP_041863117.1.
- ATP [cytosol] + H2O [cytosol] + Molybdate [periplasm] -> ADP [cytosol] + H+ [cytosol] + Molybdate [cytosol] + Phosphate [cytosol]. Molybdate transport via ABC system (periplasm) (EC 3.6.3.29), encoded by (WP_012247108.1 and WP_012247740.1 and WP_012247742.1) or (WP_012248826.1 and WP_012248827.1 and WP_012248828.1 and WP_012248829.1).
- Sodium [cytosol] + 2 H+ [periplasm] -> 2 H+ [cytosol] + Sodium [periplasm]. Sodium proton antiporter (H:NA is 2) (periplasm), encoded by WP_012249331.1.
- Sodium [cytosol] + H+ [periplasm] -> H+ [cytosol] + Sodium [periplasm]. Sodium transport out via proton antiport (cytoplasm to periplasm), encoded by WP_012247189.1 or WP_012249106.1 or WP_012249172.1 or WP_012249879.1.
- Ammonium [periplasm] <-> Ammonium [cytosol]. Ammonia reversible transport (periplasm), encoded by WP_012249556.1 (can also be spontaneous).
- Nitrite [cytosol] + Nitrate [periplasm] -> Nitrate [cytosol] + Nitrite [periplasm]. Nitrate transport in via nitrite antiport (periplasm), encoded by WP_012251804.1.
- Nitric oxide [periplasm] <-> Nitric oxide [cytosol]. NO transport (diffusion), spontaneous (no gene).
- O2 [periplasm] <-> O2 [cytosol]. O2 transport via diffusion (periplasm), spontaneous (no gene).
- H+ [periplasm] + Phosphate [periplasm] <-> H+ [cytosol] + Phosphate [cytosol]. Phosphate reversible transport via symport (periplasm), encoded by WP_012250511.1.
- ATP [cytosol] + H2O [cytosol] + Phosphate [periplasm] -> ADP [cytosol] + H+ [cytosol] + 2 Phosphate [cytosol]. Phosphate transport via ABC system (uptake, periplasm) (EC 3.6.3.27), encoded by WP_012250421.1 and WP_012250423.1 and WP_012250424.1 and WP_081483017.1.
- ATP [cytosol] + H2O [cytosol] + Salmochelin-S4-Fe-III [periplasm] -> ADP [cytosol] + H+ [cytosol] + Phosphate [cytosol] + Salmochelin-S4-Fe-III [cytosol]. Salmochelin S4 Fe III transport via ABC system periplasm, no gene assigned.
- Flavin adenine dinucleotide reduced + 2 Salmochelin-S4-Fe-III -> Flavin adenine dinucleotide oxidized + 2 Fe2+ + 2 H+ + 2 Salmochelin-S4 in the cytosol. Salmochelin S4 Fe III reduction Fe III unloading, no gene assigned.
- H+ [periplasm] + Salmochelin-S4 [periplasm] -> H+ [cytosol] + Salmochelin-S4 [extracellular space]. Salmochelin S4 transport secretion periplasm, no gene assigned.
- H+ [periplasm] + Sulfate [periplasm] -> H+ [cytosol] + Sulfate [cytosol]. Sulfate transport in via proton symport (periplasm to cytoplasm), encoded by WP_012249844.1.
- ATP [cytosol] + H2O [cytosol] + Sulfate [periplasm] -> ADP [cytosol] + H+ [cytosol] + Phosphate [cytosol] + Sulfate [cytosol]. Sulfate transport via ABC system (periplasm) (EC 3.6.3.25), encoded by (WP_012247108.1 and WP_012247740.1 and WP_012247742.1) or (WP_012248826.1 and WP_012248827.1 and WP_012248828.1 and WP_012248829.1).
- ATP [cytosol] + H2O [cytosol] + Thiosulfate [periplasm] -> ADP [cytosol] + H+ [cytosol] + Phosphate [cytosol] + Thiosulfate [cytosol]. Thiosulfate transport via ABC system (periplasm) (EC 3.6.3.25), encoded by WP_012248826.1 and WP_012248827.1 and WP_012248828.1 and WP_012248829.1.
- Zinc [periplasm] -> Zinc [cytosol]. Zinc transport in via permease (no H+), encoded by WP_012249845.1 or WP_041863117.1.
- H+ [periplasm] + Potassium [periplasm] -> H+ [cytosol] + Potassium [cytosol]. Potassium transport in via proton symport (periplasm), encoded by WP_012249599.1 or WP_012251533.1 or (WP_012251532.1 and WP_012251533.1).
- Potassium [cytosol] + H+ [periplasm] -> H+ [cytosol] + Potassium [periplasm]. Potassium transport out via proton antiport (periplasm), encoded by WP_012249106.1 or WP_012249172.1 or WP_012249879.1 or WP_012251814.1.